Gluconeogenesis in Aspergillus nomiae NRRL 13137

Class: Carbohydrate biosynthesis. Proteins placed by automatic annotation (unreviewed entries).

Member: pyruvate, water dikinase (EC 2.7.9.2). Genes: ANOM_001242 (A0A0L1JGH2)
  pyruvate + ATP + H2O = phosphoenolpyruvate + AMP + phosphate + 2 H(+) [RHEA:11364]
Member: triose-phosphate isomerase (EC 5.3.1.1). Genes: ANOM_006658 (A0A0L1IVB4), ANOM_003937 (A0A0L1J6I5)
  D-glyceraldehyde 3-phosphate = dihydroxyacetone phosphate [RHEA:18585]
Member: phosphoenolpyruvate carboxykinase (ATP) (EC 4.1.1.49). Genes: ANOM_005584 (A0A0L1J3C6)
  oxaloacetate + ATP = phosphoenolpyruvate + ADP + CO2 [RHEA:18617]
Member: pyruvate carboxylase (EC 6.4.1.1). Genes: ANOM_000895 (A0A0L1JHB5)
  hydrogencarbonate + pyruvate + ATP = oxaloacetate + ADP + phosphate + H(+) [RHEA:20844]
